Organism: Persephonella marina EX-H1, genome GCF_000021565.1 (Aquificota); 6 of 8 orthologous groups of one pathway present.

- NtpA, Archaeal/vacuolar-type H+-ATPase catalytic subunit A/Vma1 (COG1155; EC 7.1.2.2): PERMA_RS00185 (WP_012676220.1, 576 aa)
  ATP + H2O + 4 H(+)(in) = ADP + phosphate + 5 H(+)(out)
- NtpB, Archaeal/vacuolar-type H+-ATPase subunit B/Vma2 (COG1156; EC 7.1.2.2): PERMA_RS00190 (WP_012676396.1, 447 aa)
  ATP + H2O + 4 H(+)(in) = ADP + phosphate + 5 H(+)(out)
- NtpI, Archaeal/vacuolar-type H+-ATPase subunit I/STV1 (COG1269; EC 7.1.2.2): PERMA_RS00165 (WP_012675643.1, 595 aa)
  ATP + H2O + 4 H(+)(in) = ADP + phosphate + 5 H(+)(out)
- NtpD, Archaeal/vacuolar-type H+-ATPase subunit D/Vma8 (COG1394; EC 7.1.2.2): PERMA_RS00195 (WP_015898846.1, 205 aa)
  ATP + H2O + 4 H(+)(in) = ADP + phosphate + 5 H(+)(out)
- NtpF, Archaeal/vacuolar-type H+-ATPase subunit F/Vma7 (COG1436; EC 7.1.2.2): PERMA_RS00175 (WP_012676435.1, 100 aa)
  ATP + H2O + 4 H(+)(in) = ADP + phosphate + 5 H(+)(out)
- NtpC, Archaeal/vacuolar-type H+-ATPase subunit C/Vma6 (COG1527; EC 7.1.2.2): PERMA_RS00160 (WP_012676524.1, 280 aa)
  ATP + H2O + 4 H(+)(in) = ADP + phosphate + 5 H(+)(out)
Not found in this genome: NtpE (COG1390), NtpH (COG2811)

Pathway or system: A/V-type ATP synthase.
